Pathway: Exopolysaccharide biosynthesis - Lederbergia lenta
KEGG pathway blen00543
Organism: Lederbergia lenta (Prokaryotes > Bacteria > Bacilli > Lederbergia)
Genes are placed on KEGG's reference pathway by orthology. The organism may not use every step.
Class: Metabolism > Glycan biosynthesis and metabolism

[Genes]
cysE (NCTC4824_00118): serine O-acetyltransferase [K00640; EC 2.3.1.30]
wecA (NCTC4824_03839): UDP-GlcNAc:undecaprenyl-phosphate/decaprenyl-phosphate GlcNAc-1-phosphate transferase [K02851; EC 2.7.8.33, 2.7.8.35]
